A KEGG organism pathway
Organism: Corynebacterium coyleae (Prokaryotes > Bacteria > Actinomycetota > Corynebacterium)
The steps and any description are KEGG's general ones. This genome's genes are matched to them by orthology.

Reaction sequence 1
Step 1: D-Fructose 6-phosphate => D-Glucosamine 6-phosphate. L-Glutamine + D-Fructose 6-phosphate <=> L-Glutamate + D-Glucosamine 6-phosphate (R00768, EC 2.6.1.16). Catalysed by glutamine---fructose-6-phosphate transaminase (isomerizing): glmS (CCOY_02005).
Step 2: D-Glucosamine 6-phosphate <=> alpha-D-Glucosamine 1-phosphate. alpha-D-Glucosamine 1-phosphate <=> D-Glucosamine 6-phosphate (R02060, EC 5.4.2.10). Catalysed by phosphoglucosamine mutase: glmM (CCOY_02220).
Step 3: alpha-D-Glucosamine 1-phosphate => N-Acetyl-alpha-D-glucosamine 1-phosphate. Acetyl-CoA + alpha-D-Glucosamine 1-phosphate <=> CoA + N-Acetyl-alpha-D-glucosamine 1-phosphate (R05332, EC 2.3.1.157). Catalysed by bifunctional UDP-N-acetylglucosamine pyrophosphorylase / glucosamine-1-phosphate N-acetyltransferase: glmU (CCOY_04430).
Step 4: N-Acetyl-alpha-D-glucosamine 1-phosphate => UDP-N-acetyl-alpha-D-glucosamine. UTP + N-Acetyl-alpha-D-glucosamine 1-phosphate <=> Diphosphate + UDP-N-acetyl-alpha-D-glucosamine (R00416, EC 2.7.7.23). Catalysed by bifunctional UDP-N-acetylglucosamine pyrophosphorylase / glucosamine-1-phosphate N-acetyltransferase: glmU.
Step 5: UDP-N-acetyl-alpha-D-glucosamine => UDP-N-acetyl-3-(1-carboxyvinyl)-D-glucosamine. Phosphoenolpyruvate + UDP-N-acetyl-alpha-D-glucosamine <=> UDP-N-acetyl-3-(1-carboxyvinyl)-D-glucosamine + Orthophosphate (R00660, EC 2.5.1.7). Catalysed by UDP-N-acetylglucosamine 1-carboxyvinyltransferase: murA (CCOY_09890).
Step 6: UDP-N-acetyl-3-(1-carboxyvinyl)-D-glucosamine => UDP-N-acetylmuramate. UDP-N-acetylmuramate + NAD+ <=> UDP-N-acetyl-3-(1-carboxyvinyl)-D-glucosamine + NADH + H+ (R03191, EC 1.3.1.98). Catalysed by UDP-N-acetylmuramate dehydrogenase: murB (CCOY_01120). Alternatively: UDP-N-acetylmuramate + NADP+ <=> UDP-N-acetyl-3-(1-carboxyvinyl)-D-glucosamine + NADPH + H+ (R03192, EC 1.3.1.98). Catalysed by UDP-N-acetylmuramate dehydrogenase: murB.

Reaction sequence 2
Step 1: alpha-D-Glucose => alpha-D-Glucose 6-phosphate. ATP + alpha-D-Glucose <=> ADP + alpha-D-Glucose 6-phosphate (R01786, EC 2.7.1.2). Catalysed by glucokinase: glkA (CCOY_08310). Alternatively: Polyphosphate + alpha-D-Glucose <=> Polyphosphate + alpha-D-Glucose 6-phosphate (R02189, EC 2.7.1.63). Catalysed by polyphosphate glucokinase: ppgK (CCOY_07235).
Step 2: alpha-D-Glucose 6-phosphate <=> D-Glucose 1-phosphate. D-Glucose 1-phosphate <=> alpha-D-Glucose 6-phosphate (R00959, EC 5.4.2.2). Catalysed by phosphoglucomutase: pgm (CCOY_09825).
Step 3: D-Glucose 1-phosphate <=> UDP-glucose. UTP + D-Glucose 1-phosphate <=> Diphosphate + UDP-glucose (R00289, EC 2.7.7.9). Catalysed by UTP--glucose-1-phosphate uridylyltransferase: gtaB (CCOY_04105).

Reaction sequence 3
Step 1: D-Fructose 6-phosphate <=> D-Mannose 6-phosphate. D-Mannose 6-phosphate <=> D-Fructose 6-phosphate (R00772, EC 5.3.1.8). Catalysed by mannose-6-phosphate isomerase: manA (CCOY_02860).
Step 2: D-Mannose 6-phosphate <=> D-Mannose 1-phosphate (R01818, EC 5.4.2.8). Catalysed by phosphomannomutase: algC (CCOY_02855).
Step 3: D-Mannose 1-phosphate <=> GDP-mannose. GTP + D-Mannose 1-phosphate <=> Diphosphate + GDP-mannose (R00885, EC 2.7.7.13). Catalysed by mannose-1-phosphate guanylyltransferase: hddC (CCOY_02835).

Reaction sequence 4
Step 1: UDP-glucose <=> UDP-alpha-D-galactose (R00291, EC 5.1.3.2). Catalysed by UDP-glucose 4-epimerase: galE1 (CCOY_01340), galE2 (CCOY_07285).
Step 2: UDP-alpha-D-galactose <=> UDP-alpha-D-galactofuranose (R00505, EC 5.4.99.9). Catalysed by UDP-galactopyranose mutase: glf (CCOY_11250).

Further reactions
* UDP-glucose => UDP-glucuronate. UDP-glucose + H2O + 2 NAD+ <=> UDP-glucuronate + 2 NADH + 2 H+ (R00286, EC 1.1.1.22). Catalysed by UDPglucose 6-dehydrogenase: tuaD (CCOY_10985).
* alpha-D-Galactose => alpha-D-Galactose 1-phosphate. ATP + alpha-D-Galactose <=> ADP + alpha-D-Galactose 1-phosphate (R01092, EC 2.7.1.6). Catalysed by galactokinase: CCOY_08515.
* D-Glucosamine 6-phosphate => D-Fructose 6-phosphate. D-Glucosamine 6-phosphate + H2O <=> D-Fructose 6-phosphate + Ammonia (R00765, EC 3.5.99.6). Catalysed by glucosamine-6-phosphate deaminase: nagB (CCOY_07385).
* UDP-N-acetyl-alpha-D-glucosamine <=> UDP-N-acetyl-D-mannosamine (R00420, EC 5.1.3.14). Catalysed by UDP-N-acetylglucosamine 2-epimerase (non-hydrolysing): mnaA (CCOY_08905).
* Chitobiose => N-Acetyl-D-glucosamine. Chitobiose + H2O <=> 2 N-Acetyl-D-glucosamine (R00022, EC 3.2.1.52). Catalysed by beta-N-acetylhexosaminidase: nagZ (CCOY_11015).
* alpha-D-Glucose 6-phosphate <=> beta-D-Fructose 6-phosphate (R02740, EC 5.3.1.9). Catalysed by glucose-6-phosphate isomerase: pgi (CCOY_03950).
* alpha-D-Glucose 6-phosphate <=> D-Fructose 6-phosphate (R13199, EC 5.3.1.9). Catalysed by glucose-6-phosphate isomerase: pgi.
* D-Glucose 1-phosphate <=> ADP-glucose. ATP + D-Glucose 1-phosphate <=> Diphosphate + ADP-glucose (R00948, EC 2.7.7.27). Catalysed by glucose-1-phosphate adenylyltransferase: glgC (CCOY_05005).
* D-Glucose 1-phosphate => dTDP-glucose. dTTP + D-Glucose 1-phosphate <=> Diphosphate + dTDP-glucose (R02328, EC 2.7.7.24). Catalysed by glucose-1-phosphate thymidylyltransferase: rmlA1 (CCOY_01005).
* UDP-L-arabinose <=> UDP-L-arabinofuranose (R09009, EC 5.4.99.9). Catalysed by UDP-galactopyranose mutase: glf.

The pathway described above: Amino sugar and nucleotide sugar metabolism - Corynebacterium coyleae
KEGG pathway ccoy00520
Class: Metabolism > Glycan biosynthesis and metabolism

Modules complete in this genome
* UDP-Glc biosynthesis, Glc => UDP-Glc (M00549)
* UDP-GlcNAc biosynthesis, prokaryotes, Fru-6P => UDP-GlcNAc (M00909)
* UDP-MurNAc biosynthesis, Fru-6P => UDP-MurNAc (M00995)
* UDP-Galf biosynthesis, UDP-Glc => UDP-Galf (M01004)
* GDP-Man biosynthesis, Fru-6P => GDP-Man (M01000)
